Trehalose biosynthesis in Pseudomonas putida

Class: Glycan biosynthesis. Proteins placed by automatic annotation (unreviewed entries).

Other members. Genes: KF715C_ch39150 (A0A1L7NGA4)
